UDP-alpha-D-xylose biosynthesis in Legionella clemsonensis

Class: Nucleotide-sugar biosynthesis. Proteins placed by automatic annotation (unreviewed entries).

Other members. Genes: arnA (clem_00105, A0A222NYC8), clem_01025 (A0A222NYX0)
